MapMan bin: Cell cycle organisation > cytokinesis > cell-plate formation > SNARE cell-plate vesicle fusion complex > Qc-SNARE component SYP71
Species: Brassica rapa
Database: MapMan bin assignment (PLAZA 5.0)
Identifier: 13.4.2.3.3
Parent bin: Cell cycle organisation > cytokinesis > cell-plate formation > SNARE cell-plate vesicle fusion complex

Genes assigned to this bin (5):
BraA05t22718Z BraA01t04283Z BraA06t25233Z BraA02t08191Z BraA09t40774Z
